Organism: Hallella multisaccharivorax DSM 17128. Proteins placed by automatic annotation (unreviewed entries).

Sub-pathway: L-tryptophan from chorismate
Step 3 of 5: phosphoribosylanthranilate isomerase (EC 5.3.1.24). Genes: trpF (Premu_1905, F8N6S3)
  N-(5-phospho-beta-D-ribosyl)anthranilate = 1-(2-carboxyphenylamino)-1-deoxy-D-ribulose 5-phosphate [RHEA:21540]
Step 4 of 5: indole-3-glycerol-phosphate synthase (EC 4.1.1.48). Genes: Premu_1906 (F8N6S4)
  1-(2-carboxyphenylamino)-1-deoxy-D-ribulose 5-phosphate + H(+) = (1S,2R)-1-C-(indol-3-yl)glycerol 3-phosphate + CO2 + H2O [RHEA:23476]
Step 5 of 5: tryptophan synthase (EC 4.2.1.20). Genes: trpB (Premu_1903, F8N6S1), trpA (Premu_1904, F8N6S2)
  (1S,2R)-1-C-(indol-3-yl)glycerol 3-phosphate + L-serine = D-glyceraldehyde 3-phosphate + L-tryptophan + H2O [RHEA:10532]

Pathway: L-tryptophan biosynthesis (amino-acid biosynthesis) in Hallella multisaccharivorax DSM 17128.
